# Protein homeostasis > proteolysis > cysteine-type peptidase activities

Organism: Carpinus fangiana
Source: MapMan bin assignment (PLAZA 5.0)

Protein homeostasis > proteolysis > cysteine-type peptidase activities > C1-class protease (Papain) (15):
Cfa000594, Cfa013889, Cfa001803, Cfa005069, Cfa004050, Cfa018058, Cfa013896, Cfa000595, Cfa023199, Cfa002985, Cfa000596, Cfa014132, Cfa021381, Cfa000624, Cfa004932

Protein homeostasis > proteolysis > cysteine-type peptidase activities > C2-class calcium-activated protease (Phytocalpain) (1):
Cfa009562

Protein homeostasis > proteolysis > cysteine-type peptidase activities > C13-class asparaginyl endopeptidase (Legumain) (3):
- Cfa003429
- Cfa012780
- Cfa017931

Protein homeostasis > proteolysis > cysteine-type peptidase activities > C15-class pyrrolidone-carboxylate peptidase (3):
Cfa006736 Cfa009171 Cfa025131

Protein homeostasis > proteolysis > cysteine-type peptidase activities > C26-class gamma-glutamyl peptidase (2):
- Cfa004833
- Cfa020770

Protein homeostasis > proteolysis > cysteine-type peptidase activities > C50-class protease separase (AESP) (1):
- Cfa017189

Protein homeostasis > proteolysis > cysteine-type peptidase activities > C97-class peptidase (PPPDE) (5):
Cfa026406, Cfa003334, Cfa001893, Cfa013086, Cfa016282

Identifier: 19.4.1
Parent bin: Protein homeostasis > proteolysis
Child terms with annotated genes: Protein homeostasis > proteolysis > cysteine-type peptidase activities > C1-class protease (Papain) (15); Protein homeostasis > proteolysis > cysteine-type peptidase activities > C2-class calcium-activated protease (Phytocalpain) (1); Protein homeostasis > proteolysis > cysteine-type peptidase activities > C13-class asparaginyl endopeptidase (Legumain) (3); Protein homeostasis > proteolysis > cysteine-type peptidase activities > C15-class pyrrolidone-carboxylate peptidase (3); Protein homeostasis > proteolysis > cysteine-type peptidase activities > C26-class gamma-glutamyl peptidase (2); Protein homeostasis > proteolysis > cysteine-type peptidase activities > C50-class protease separase (AESP) (1); Protein homeostasis > proteolysis > cysteine-type peptidase activities > C97-class peptidase (PPPDE) (5)
